Transport reactions in Capra hircus (part 18 of 20)
Subsystem of 9925 (GEMsforTrophicLevels), a genome-scale metabolic model of Capra hircus. It holds 4160 reactions and 635 genes.

reaction | equation | compartment | EC | gene rule | PMID
GM1tg: Ganglioside Gm1 Endocytosis | Ganglioside Gm1 [extracellular] -> Ganglioside Gm1 [Golgi apparatus] | several | - | - | -
GM1tl: Ganglioside Gm1 Endocytosis | Ganglioside Gm1 [extracellular] -> Ganglioside Gm1 [lysosome] | several | - | - | -
GM2tg: Ganglioside Gm2 Endocytosis | GM2 [extracellular] -> GM2 [Golgi apparatus] | several | - | - | -
GM2tl: Ganglioside Gm2 Endocytosis | GM2 [extracellular] -> GM2 [lysosome] | several | - | - | -
NH4tr: Ammonia Er Transport, Diffusion | NH4+ [cytosol] <-> NH4+ [endoplasmic reticulum] | several | - | - | -
WHTSTSTERONEtr: Omega Hydroxy Testosterone Transport | 19-hydroxytestosterone [cytosol] <-> 19-hydroxytestosterone [endoplasmic reticulum] | several | - | - | -
UDPGALt2n: UDPgalactose Transport (Nuclear) | UDP-galactose [cytosol] -> UDP-galactose [nucleus] | several | - | - | -
UDPGALt2r: UDPgalactose Transport, Endoplasmatic Reticulum | UDP-galactose [cytosol] -> UDP-galactose [endoplasmic reticulum] | several | - | - | -
TETTET6COAtm: Fatty Acid Intracellular Transport, Mitochondrial | (9Z,12Z,15Z,18Z)-tetracosatetraenoyl-CoA [cytosol] <-> (9Z,12Z,15Z,18Z)-tetracosatetraenoyl-CoA [mitochondria] | several | - | - | -
TETPENT6COAtm: Fatty Acid Intracellular Transport, Mitochondrial | (6Z,9Z,12Z,15Z,18Z)-tetracosapentaenoyl-CoA [cytosol] <-> (6Z,9Z,12Z,15Z,18Z)-tetracosapentaenoyl-CoA [mitochondria] | several | - | - | -
TETPENT3COAtm: Fatty Acid Intracellular Transport, Mitochondrial | (9Z,12Z,15Z,18Z,21Z)-tetracosapentaenoyl-CoA [cytosol] <-> (9Z,12Z,15Z,18Z,21Z)-tetracosapentaenoyl-CoA [mitochondria] | several | - | - | -
PHCRMtg: Phytoceramide Transport, Golgi Apparatus | Phytoceramide [cytosol] -> Phytoceramide [Golgi apparatus] | several | - | - | -
PHCRMter: Phytoceramide Transport, Endoplasmatic Reticulum | Phytoceramide [cytosol] -> Phytoceramide [endoplasmic reticulum] | several | - | - | -
SPHINGStn: Sphingosine Intracellular Transport | sphingosine [cytosol] <-> sphingosine [nucleus] | several | - | - | -
SPHINGStg: Sphingosine Intracellular Transport | sphingosine [cytosol] <-> sphingosine [Golgi apparatus] | several | - | - | -
DHCRMtg: Dihydroceramide Transport, Golgi Apparatus | dihydroceramide pool [cytosol] -> dihydroceramide pool [Golgi apparatus] | several | - | - | -
DHCRMter: Dihydroceramide Transport, Endoplasmatic Reticulum | dihydroceramide pool [cytosol] -> dihydroceramide pool [endoplasmic reticulum] | several | - | - | -
PHSPHINGStg: Phytosphingosine Transport, from Golgi to Cytosol (Flippase?) | phytosphingosine [Golgi apparatus] -> phytosphingosine [cytosol] | several | - | - | -
PHSPHINGStr: Phytosphingosine Transport, from Er to Cytosol (Flippase?) | phytosphingosine [endoplasmic reticulum] -> phytosphingosine [cytosol] | several | - | - | -
34DHPEt: Transport of 3, 4-Dihydroxyphenylethanol via Passive Diffusion | 3,4-Dihydroxyphenylethanol [extracellular] <-> 3,4-Dihydroxyphenylethanol [cytosol] | several | - | - | -
GALSIDEter: Galactocerebroside Intracellular Transport | D-galactosyl-N-acylsphingosine [cytosol] <-> D-galactosyl-N-acylsphingosine [endoplasmic reticulum] | several | - | - | -
GALSIDEtn: Galactocerebroside Intracellular Transport | D-galactosyl-N-acylsphingosine [cytosol] <-> D-galactosyl-N-acylsphingosine [nucleus] | several | - | - | -
CERT1tn: Ceramide Transport Protei | ceramide pool [cytosol] <-> ceramide pool [nucleus] | several | - | - | -
GD1Atg: Transport of Gd1A | GD1a [Golgi apparatus] -> GD1a [cytosol] | several | - | - | -
GD1Atn: Transport of Gd1A | GD1a [cytosol] -> GD1a [nucleus] | several | - | - | -
ATPtg: ADP/ATP Transporter, Golgi | ADP [Golgi apparatus] + ATP [cytosol] -> ADP [cytosol] + ATP [Golgi apparatus] | several | - | - | -
GD1Btl: Transport of Gd1B | GD1b [cytosol] <-> GD1b [lysosome] | several | - | - | -
PAPtl: Adenosine 3', 5'-Bisphosphate Lysosome Transport | PAP [lysosome] -> PAP [cytosol] | several | - | - | -
CA24Gte: Glucuronidated bile acid excretion (CA-24G) | ATP [cytosol] + H2O [cytosol] + Cholic acid-24glucuronide, CA-24G [cytosol] -> ADP [cytosol] + H+ [cytosol] + Pi [cytosol] + Cholic acid-24glucuronide, CA-24G [extracellular] | several | - | ABCC3 or ABCC2 or ABCG2 | 10529008, 25210150
CA24Gtr: Glucuronidated Compound Transport (CA-24G) | Cholic acid-24glucuronide, CA-24G [cytosol] <-> Cholic acid-24glucuronide, CA-24G [endoplasmic reticulum] | several | - | - | -
CDCA24Gte: Glucuronidated bile acid excretion (CDCA-24G) | ATP [cytosol] + H2O [cytosol] + Chenodeoxycholic acid-24glucuronide, CDCA-24G [cytosol] -> ADP [cytosol] + H+ [cytosol] + Pi [cytosol] + Chenodeoxycholic acid-24glucuronide, CDCA-24G [extracellular] | several | - | ABCC3 or ABCB11 or ABCC2 or ABCG2 | 10529008, 25210150
CDCA24Gtr: Glucuronidated Compound Transport (CDCA-24G) | Chenodeoxycholic acid-24glucuronide, CDCA-24G [cytosol] <-> Chenodeoxycholic acid-24glucuronide, CDCA-24G [endoplasmic reticulum] | several | - | - | -
CDCA3Gte: Glucuronidated bile acid excretion (CDCA-3G) | ATP [cytosol] + H2O [cytosol] + Chenodeoxycholic acid-3glucuronide, CDCA-3G [cytosol] -> ADP [cytosol] + H+ [cytosol] + Pi [cytosol] + Chenodeoxycholic acid-3glucuronide, CDCA-3G [extracellular] | several | - | ABCC3 or ABCB11 or ABCC2 or ABCG2 | 10529008, 25210150
CDCA3Gtr: Glucuronidated Compound Transport (CDCA-3G) | Chenodeoxycholic acid-3glucuronide, CDCA-3G [cytosol] <-> Chenodeoxycholic acid-3glucuronide, CDCA-3G [endoplasmic reticulum] | several | - | - | -
DCA24Gte: Glucuronidated bile acid excretion (DCA-24g) | ATP [cytosol] + H2O [cytosol] + Deoxycholic acid-24glucuronide, CDA-24G [cytosol] -> ADP [cytosol] + H+ [cytosol] + Pi [cytosol] + Deoxycholic acid-24glucuronide, CDA-24G [extracellular] | several | - | ABCC3 or ABCB11 or ABCC2 or ABCG2 | 10529008, 25210150
DCA24Gtr: Glucuronidated Compound Transport (DCA-24g) | Deoxycholic acid-24glucuronide, CDA-24G [cytosol] <-> Deoxycholic acid-24glucuronide, CDA-24G [endoplasmic reticulum] | several | - | - | -
DCA3Gte: Glucuronidated bile acid excretion (DCA-3G) | ATP [cytosol] + H2O [cytosol] + Deoxycholic acid-3glucuronide, CDA-3G [cytosol] -> ADP [cytosol] + H+ [cytosol] + Pi [cytosol] + Deoxycholic acid-3glucuronide, CDA-3G [extracellular] | several | - | ABCC3 or ABCB11 or ABCC2 or ABCG2 | 10529008, 25210150
DCA3Gtr: Glucuronidated Compound Transport (DCA-3G) | Deoxycholic acid-3glucuronide, CDA-3G [cytosol] <-> Deoxycholic acid-3glucuronide, CDA-3G [endoplasmic reticulum] | several | - | - | -
HCA24Gte: Glucuronidated bile acid excretion (HCA-24G) | ATP [cytosol] + H2O [cytosol] + Hyocholic acid-24glucuronide, HCA-24G [cytosol] -> ADP [cytosol] + H+ [cytosol] + Pi [cytosol] + Hyocholic acid-24glucuronide, HCA-24G [extracellular] | several | - | ABCC3 or ABCB11 or ABCC2 or ABCG2 | 10529008, 25210150
HCA24Gtr: Glucuronidated Compound Transport (HCA-24G) | Hyocholic acid-24glucuronide, HCA-24G [cytosol] <-> Hyocholic acid-24glucuronide, HCA-24G [endoplasmic reticulum] | several | - | - | -
HCA6Gte: Glucuronidated bile acid excretion (HCA-6G) | ATP [cytosol] + H2O [cytosol] + Hyocholic acid-6glucuronide, HCA-6G [cytosol] -> ADP [cytosol] + H+ [cytosol] + Pi [cytosol] + Hyocholic acid-6glucuronide, HCA-6G [extracellular] | several | - | ABCC3 or ABCB11 or ABCC2 or ABCG2 | 10529008, 25210150
HCA6Gtr: Glucuronidated Compound Transport (HCA-6G) | Hyocholic acid-6glucuronide, HCA-6G [cytosol] <-> Hyocholic acid-6glucuronide, HCA-6G [endoplasmic reticulum] | several | - | - | -
HDCA24Gte: Glucuronidated bile acid excretion (HDCA-24G) | ATP [cytosol] + H2O [cytosol] + Hyodeoxycholic acid-24glucuronide, HDCA-24G [cytosol] -> ADP [cytosol] + H+ [cytosol] + Pi [cytosol] + Hyodeoxycholic acid-24glucuronide, HDCA-24G [extracellular] | several | - | ABCC3 or ABCB11 or ABCC2 or ABCG2 | 10529008, 25210150
HDCA24Gtr: Glucuronidated Compound Transport (HDCA-24G) | Hyodeoxycholic acid-24glucuronide, HDCA-24G [cytosol] <-> Hyodeoxycholic acid-24glucuronide, HDCA-24G [endoplasmic reticulum] | several | - | - | -
HDCA6Gte: Glucuronidated bile acid excretion (HDCA-6G) | ATP [cytosol] + H2O [cytosol] + Hyodeoxycholic acid-6glucuronide, HDCA-6G [cytosol] -> ADP [cytosol] + H+ [cytosol] + Pi [cytosol] + Hyodeoxycholic acid-6glucuronide, HDCA-6G [extracellular] | several | - | ABCC3 or ABCB11 or ABCC2 or ABCG2 | 10529008, 25210150
HDCA6Gtr: Glucuronidated Compound Transport (HDCA-6G) | Hyodeoxycholic acid-6glucuronide, HDCA-6G [cytosol] <-> Hyodeoxycholic acid-6glucuronide, HDCA-6G [endoplasmic reticulum] | several | - | - | -
LCA24Gte: Glucuronidated bile acid excretion (LCA-24G) | ATP [cytosol] + H2O [cytosol] + Lithocholic acid-24glucuronide, CDCA-24G [cytosol] -> ADP [cytosol] + H+ [cytosol] + Pi [cytosol] + Lithocholic acid-24glucuronide, CDCA-24G [extracellular] | several | - | ABCC3 or ABCB11 or ABCC2 or ABCG2 | 10529008, 25210150
LCA24Gtr: Glucuronidated Compound Transport (LCA-24G) | Lithocholic acid-24glucuronide, CDCA-24G [cytosol] <-> Lithocholic acid-24glucuronide, CDCA-24G [endoplasmic reticulum] | several | - | - | -
LCA3Gte: Glucuronidated bile acid excretion (LCA-3G) | ATP [cytosol] + H2O [cytosol] + Lithocholic acid-3glucuronide, CDCA-3G [cytosol] -> ADP [cytosol] + H+ [cytosol] + Pi [cytosol] + Lithocholic acid-3glucuronide, CDCA-3G [extracellular] | several | - | ABCC3 or ABCB11 or ABCC2 or ABCG2 | 10529008, 25210150
LCA3Gtr: Glucuronidated Compound Transport (LCA-3G) | Lithocholic acid-3glucuronide, CDCA-3G [cytosol] <-> Lithocholic acid-3glucuronide, CDCA-3G [endoplasmic reticulum] | several | - | - | -
M02155tr: Bile salt transport (hyodeoxycholic acid) | hyodeoxycholate [cytosol] <-> hyodeoxycholate [endoplasmic reticulum] | several | - | - | 15975683
1A25HVITD2tm | 1-alpha,25-dihydroxyvitamin D2 [mitochondria] <-> 1-alpha,25-dihydroxyvitamin D2 [cytosol] | several | - | - | -
1A25HVITD2t | 1-alpha,25-dihydroxyvitamin D2 [cytosol] <-> 1-alpha,25-dihydroxyvitamin D2 [extracellular] | several | - | - | -
GLACtm | D-glucurono-6,3-lactone [cytosol] <-> D-glucurono-6,3-lactone [mitochondria] | several | - | - | -
PIt2mi | H+ [inner mitochondria] + Pi [inner mitochondria] -> H+ [mitochondria] + Pi [mitochondria] | several | - | SLC25A3 | -
Htmi | H+ [inner mitochondria] -> H+ [mitochondria] | several | - | SLC25A14 or UCP1 or UCP2 or UCP3 or SLC25A27 | -
HMR_10023 | biomass [cytosol] -> biomass [extracellular] | several | - | - | -
HMR_10040: acyl-CoA pool transport (Cytosol to Peroxisome) | acyl-CoA pool [cytosol] <-> acyl-CoA pool [peroxisome] | several | - | - | -
HMR_10042: TAG-chylomicron pool transport (Cytosol to Extracellular) | TAG-chylomicron pool [cytosol] -> TAG-chylomicron pool [extracellular] | several | - | - | -
HMR_10043: TAG-chylomicron pool transport (Cytosol to Lysosome) | TAG-chylomicron pool [cytosol] <-> TAG-chylomicron pool [lysosome] | several | - | - | -
HMR_10044: 1,2-diacylglycerol-LD-PC pool transport(Cytosol to Golgi apparatus) | 1,2-diacylglycerol-LD-PC pool [cytosol] <-> 1,2-diacylglycerol-LD-PC pool [Golgi apparatus] | several | - | - | -
HMR_10045: 1,2-diacylglycerol-LD-PC pool transport(Cytosol to Nucleus) | 1,2-diacylglycerol-LD-PC pool [cytosol] <-> 1,2-diacylglycerol-LD-PC pool [nucleus] | several | - | - | -
HMR_10046: 1,2-diacylglycerol-LD-PC pool transport(Cytosol to | 1,2-diacylglycerol-LD-PC pool [cytosol] -> 1,2-diacylglycerol-LD-PC pool [extracellular] | several | - | - | -
HMR_10048: 1,2-diacylglycerol-LD-PI pool transport(Cytosol to Extracellular) | 1,2-diacylglycerol-LD-PI pool [cytosol] <-> 1,2-diacylglycerol-LD-PI pool [nucleus] | several | - | - | -
HMR_10049: CDP-diacylglycerol-CL pool transport(Cytosol to Mitochondria) | CDP-diacylglycerol-CL pool [cytosol] <-> CDP-diacylglycerol-CL pool [mitochondria] | several | - | - | -
HMR_10050: fatty acid-chylomicron pool transport(Cytosol to Extracellular) | fatty acid-chylomicron pool [cytosol] -> fatty acid-chylomicron pool [extracellular] | several | - | - | -
HMR_10051: fatty acid-VLDL pool transport(Cytosol to Extracellular) | fatty acid-VLDL pool [cytosol] -> fatty acid-VLDL pool [extracellular] | several | - | - | -
HMR_10053: phosphatidate-LD-PI pool transport(Cytosol to Mitochondria) | phosphatidate-LD-PI pool [cytosol] <-> phosphatidate-LD-PI pool [mitochondria] | several | - | - | -
HMR_10054: phosphatidate-LD-PI pool transport(Cytosol to Endoplasmic reticulum) | phosphatidate-LD-PI pool [cytosol] <-> phosphatidate-LD-PI pool [endoplasmic reticulum] | several | - | - | -
HMR_10055: phosphatidate-LD-PI pool transport (Cytosol to Golgi apparatus) | phosphatidate-LD-PI pool [cytosol] <-> phosphatidate-LD-PI pool [Golgi apparatus] | several | - | - | -
HMR_10056: phosphatidate-LD-PS pool transport (Cytosol to Endoplasmic reticulum) | phosphatidate-LD-PS pool [cytosol] <-> phosphatidate-LD-PS pool [endoplasmic reticulum] | several | - | - | -
HMR_10057: phosphatidate-LD-PS pool transport (Cytosol to Golgi apparatus) | phosphatidate-LD-PS pool [cytosol] <-> phosphatidate-LD-PS pool [Golgi apparatus] | several | - | - | -
HMR_10058: protein transport (Cytosol to Endoplasmic reticulum) | [protein] [cytosol] <-> [protein] [endoplasmic reticulum] | several | - | - | -
HMR_10059: N-formyl-L-glutamate transport (Cytosol to Extracellular) | N-formyl-L-glutamate [cytosol] -> N-formyl-L-glutamate [extracellular] | several | - | - | -
HMR_10073 | ATP [cytosol] + H2O [cytosol] + alpha-muricholic acid [cytosol] -> ADP [cytosol] + H+ [cytosol] + Pi [cytosol] + alpha-muricholic acid [extracellular] | several | - | ABCC3 or ABCB11 | 2018466, 6861760
HMR_10075 | ATP [cytosol] + H2O [cytosol] + beta-muricholic acid [cytosol] -> ADP [cytosol] + H+ [cytosol] + Pi [cytosol] + beta-muricholic acid [extracellular] | several | - | ABCC3 or ABCB11 | 2018466, 6861760
HMR_10079 | ATP [cytosol] + H2O [cytosol] + tauro-alpha-muricholic acid [cytosol] -> ADP [cytosol] + H+ [cytosol] + Pi [cytosol] + tauro-alpha-muricholic acid [extracellular] | several | - | ABCC3 or ABCB11 | 17404808, 19498215
HMR_10100 | ATP [cytosol] + H2O [cytosol] + taurodehydrocholic acid [cytosol] -> ADP [cytosol] + H+ [cytosol] + Pi [cytosol] + taurodehydrocholic acid [extracellular] | several | - | ABCC3 or ABCB11 | 17404808, 19498215
HMR_10101 | ATP [cytosol] + H2O [cytosol] + taurohyocholic acid [cytosol] -> ADP [cytosol] + H+ [cytosol] + Pi [cytosol] + taurohyocholic acid [extracellular] | several | - | ABCC3 or ABCB11 | 17404808, 19498215
HMR_10102 | ATP [cytosol] + H2O [cytosol] + glycohyocholic acid [cytosol] -> ADP [cytosol] + H+ [cytosol] + Pi [cytosol] + glycohyocholic acid [extracellular] | several | - | ABCC3 or ABCB11 | 17404808, 19498215
HMR_10104 | ATP [cytosol] + H2O [cytosol] + murideoxycholic acid [cytosol] -> ADP [cytosol] + H+ [cytosol] + Pi [cytosol] + murideoxycholic acid [extracellular] | several | - | ABCC3 or ABCB11 | 17404808, 19498215
HMR_10109 | ATP [cytosol] + H2O [cytosol] + glycodehydrocholic acid [cytosol] -> ADP [cytosol] + H+ [cytosol] + Pi [cytosol] + glycodehydrocholic acid [extracellular] | several | - | ABCC3 or ABCB11 | 17404808, 19498215
HMR_10115 | ATP [cytosol] + H2O [cytosol] + tauro-beta-muricholic acid [cytosol] -> ADP [cytosol] + H+ [cytosol] + Pi [cytosol] + tauro-beta-muricholic acid [extracellular] | several | - | ABCC3 or ABCB11 | 17404808, 19498215
HMR_10117 | ATP [cytosol] + H2O [cytosol] + tauro-omega-muricholic acid [cytosol] -> ADP [cytosol] + H+ [cytosol] + Pi [cytosol] + tauro-omega-muricholic acid [extracellular] | several | - | ABCC3 or ABCB11 | 17404808, 19498215
HMR_10126 | ATP [cytosol] + H2O [cytosol] + glycohyodeoxycholic acid [cytosol] -> ADP [cytosol] + H+ [cytosol] + Pi [cytosol] + glycohyodeoxycholic acid [extracellular] | several | - | ABCC3 or ABCB11 | 17404808, 19498215
HMR_0025 | activation-ppara [nucleus] -> activation-ppara [cytosol] | several | - | LOC102181069 or PLIN2 or HMGCS1 or TIAM2 or RGL1 or TRIB3 or LOC108633179 or TXNRD1 or ME1 or NPAS2 or GLIPR1 or TNFRSF21 or SLC27A1 | 12505311, 14999402, 19710929, 17604218, 16476485, 18288277, 16503871, 10529898, 11330046
HMR_0026 | activation-ppara [cytosol] -> activation-ppara [endoplasmic reticulum] | several | - | CYP7A1 or HMGCR or FADS1 or FDFT1 or CYP1A1 | 12505311, 14999402, 19710929, 17604218, 16476485, 18288277, 16503871, 10529898, 11330046
HMR_0027 | activation-ppara [cytosol] -> activation-ppara [mitochondria] | several | - | ALAS1 or LOC102190925 or LOC102179380 or CPT2 or CPT1A or ACSL1 or HMGCS2 | 12505311, 14999402, 19710929, 17604218, 16476485, 18288277, 16503871, 10529898, 11330046
HMR_0028 | activation-ppara [cytosol] -> activation-ppara [peroxisome] | several | - | ACOX1 or PEX11A | 12505311, 14999402, 19710929, 17604218, 16476485, 18288277, 16503871, 10529898, 11330046
HMR_0029 | activation-ppara [cytosol] -> activation-ppara [extracellular] | several | - | APOA5 or AGT or ABCB4 or LOC100860959 or LOC108633303 or APOA1 or ANGPTL4 or ABCA1 or APOA2 or CCN2 or CD36 or ENSCHIG00000026573 | 12505311, 14999402, 19710929, 17604218, 16476485, 18288277, 16503871, 10529898, 11330046
HMR_0030 | activation-ppara [cytosol] -> activation-ppara [nucleus] | several | - | APOA5 or EHHADH or CBX1 or ABCB4 or LOC102182139 or LOC102190925 or LOC102181069 or FAS or PDK4 or LOC102179380 or LOC100860959 or PLIN2 or CPT2 or ENSCHIG00000014353 or ACACA or CPT1A or FADS2 or LOC100861212 or FASN or PDIA2 or FABP1 or GPD1 or LOC108633179 or LOC108633303 or PLTP or SCD or APOA1 or ACOX1 or ENSCHIG00000022233 or FADS1 or PEX11A or ACSL1 or DGAT1 or ANGPTL4 or CIDEA or PLIN1 or PNPLA2 or ABCA1 or APOA2 or ENSCHIG00000024791 or ENSCHIG00000024925 or CD36 or MTTP or LPL or HMGCS2 or SLC27A4 or ENSCHIG00000026573 or SLC27A1 | 12505311, 14999402, 19710929, 17604218, 16476485, 18288277, 16503871, 10529898, 11330046
HMR_9580 | Ca2+ [cytosol] + 4 Li+ [extracellular] -> Ca2+ [extracellular] + 4 Li+ [cytosol] | several | - | SLC8B1 | -
NCNt: Na+/Ca2+-NH4+ Antiport | Ca2+ [extracellular] + 4 Na+ [cytosol] + NH4+ [extracellular] <-> Ca2+ [cytosol] + 4 Na+ [extracellular] + NH4+ [cytosol] | several | - | SLC24A1 or SLC24A2 | 10484410, 10662833, 11294880, 12379639, 14770312, 9478004
HMR_7629 | ATP [cytosol] + 2 Ca2+ [cytosol] + H2O [cytosol] -> ADP [cytosol] + 2 Ca2+ [extracellular] + H+ [cytosol] + Pi [cytosol] | several | 3.6.3.8 | ATP2B3 or ATP2C2 or ATP2C1 or ATP2B2 or ATP2A3 or LOC102176524 or ATP2A1 or ATP2B1 or ATP2A2 | -
HMCARNt: Transport of Homocarnosine | Ca2+ [cytosol] + H+ [extracellular] + homocarnosine [cytosol] <-> Ca2+ [extracellular] + H+ [cytosol] + homocarnosine [extracellular] | several | - | - | 24514908
CA2t: Calcium (Ca+2) Transport via Diffusion (Extracellular to Cytosol) | Ca2+ [extracellular] <-> Ca2+ [cytosol] | several | 3.6.3.8 | - | 21749716
HMR_7630 | Ca2+ [cytosol] + 3 Na+ [extracellular] -> Ca2+ [extracellular] + 3 Na+ [cytosol] | several | - | SLC8A2 or SLC8A3 or SLC8A1 | -
HMR_7631 | Ca2+ [cytosol] + K+ [cytosol] + 4 Na+ [extracellular] -> Ca2+ [extracellular] + K+ [extracellular] + 4 Na+ [cytosol] | several | - | SLC24A3 or SLC24A5 or SLC24A4 or SLC24A1 or SLC24A2 | -
HMR_7632 | Ca2+ [cytosol] + 4 Na+ [extracellular] + NH3 [cytosol] -> Ca2+ [extracellular] + 4 Na+ [cytosol] + NH3 [extracellular] | several | - | SLC24A1 or SLC24A2 | -
CAATPS: Ca ATPase | ATP [cytosol] + Ca2+ [cytosol] + H2O [cytosol] -> ADP [cytosol] + Ca2+ [extracellular] + H+ [extracellular] + Pi [cytosol] | several | 3.6.3.6 | ATP2B3 or ATP2B2 or LOC102176524 or ATP2B1 | 7876199, 8396145
HMR_9581: HMR 9581 | guanidine [cytosol] <-> guanidine [extracellular] | several | - | LOC102183874 or SLC22A3 | -
HMR_9582: HMR 9582 | guanidine [extracellular] + H+ [extracellular] -> guanidine [cytosol] + H+ [cytosol] | several | - | SLC47A2 or SLC47A1 | -
HMR_9583: HMR 9583 | metformin [cytosol] <-> metformin [extracellular] | several | - | SLC22A2 or LOC102183874 | -
HMR_9584: HMR 9584 | H+ [extracellular] + metformin [extracellular] -> H+ [cytosol] + metformin [cytosol] | several | - | SLC47A2 or SLC47A1 | -
HMR_0018 | cholesterol [cytosol] <-> cholesterol [extracellular] | several | - | NPC1L1 | -
HMR_0019: HMR 0019 | cholesterol-ester pool [extracellular] -> cholesterol-ester pool [lysosome] | several | - | SCARB1 | -
HMR_3597: HMR 3597 | cholesterol-ester pool [lysosome] -> cholesterol-ester pool [endoplasmic reticulum] | several | - | - | -
HMR_0020: HMR 0020 | cholesterol-ester pool [cytosol] <-> cholesterol-ester pool [endoplasmic reticulum] | several | - | - | -
HMR_0444 | glycerol [cytosol] <-> glycerol [extracellular] | several | - | AQP7 or AQP3 | 9124577
H2OGLYAQPt: Water And Glycerol Transport by Aqp | glycerol [extracellular] + H2O [extracellular] <-> glycerol [cytosol] + H2O [cytosol] | several | - | AQP7 or AQP9 or AQP3 or AQP10 | -
HMR_0446 | glycerol [cytosol] <-> glycerol [mitochondria] | several | - | - | 9124577
HMR_0469: HMR 0469 | ATP [cytosol] + H2O [cytosol] + PE-LD pool [cytosol] -> ADP [cytosol] + H+ [cytosol] + PE-LD pool [extracellular] + Pi [cytosol] | several | - | - | 12663868, 16622704, 17404808
PEFLIP: Phosphatidylethanolamine Flippase | ATP [cytosol] + H2O [cytosol] + PE-LD pool [extracellular] -> ADP [cytosol] + H+ [cytosol] + PE-LD pool [cytosol] + Pi [cytosol] | several | 3.6.3.1 | ATP10A or ATP8A1 or ABCB4 | 10198212, 10856717, 11353404
HMR_8528 | PE-LD pool [cytosol] <-> PE-LD pool [mitochondria] | several | - | - | -
HMR_8527 | PE-LD pool [cytosol] <-> PE-LD pool [Golgi apparatus] | several | - | - | -
PEFLIPm: Phosphatidylethanolamine Flippase | ATP [cytosol] + H2O [cytosol] + PE-LD pool [cytosol] -> ADP [cytosol] + H+ [cytosol] + PE-LD pool [mitochondria] + Pi [cytosol] | several | 3.6.3.1 | ATP10A or ATP8A1 | 10198212, 10856717, 11353404
PEt: Phosphatidylethanolamine Transport | PE-LD pool [extracellular] <-> PE-LD pool [cytosol] | several | 2.3.1.12 | - | 11591435, 12814641, 15599942, 1679347, 7487879, 8188243
HMR_1086 | leukotriene E4 [cytosol] <-> leukotriene E4 [extracellular] | several | - | LOC102189282 or LOC102190857 | 12883891, 12856180, 11023036, 1554704, 18021224, 4553030, 793184, 8725559, 8781017, 12739169
HMR_1910 | ATP [endoplasmic reticulum] + cholesterol [endoplasmic reticulum] + H2O [endoplasmic reticulum] -> ADP [endoplasmic reticulum] + cholesterol [cytosol] + H+ [endoplasmic reticulum] + Pi [endoplasmic reticulum] | several | - | - | 15209530
HMR_1911 | ATP [cytosol] + cholesterol [cytosol] + H2O [cytosol] -> ADP [cytosol] + cholesterol [extracellular] + H+ [cytosol] + Pi [cytosol] | several | - | (ABCG8 and ABCG5) or ABCG1 or ABCA1 | 12663868, 16622704, 17404808
HMR_1919 | cholesterol + PAPS -> cholesterol-sulfate + H+ + PAP | cytosol | 2.8.2.2 | LOC102172897 or LOC102171310 or SULT2B1 | -
HMR_7949: HMR 7949 | cholesterol-sulfate [cytosol] <-> cholesterol-sulfate [endoplasmic reticulum] | several | - | - | -
CHSTEROLSte: Transport of Cholesterol Sulfate, Extracellular Space, within Lipoproteins | cholesterol-sulfate [cytosol] -> cholesterol-sulfate [extracellular] | several | - | - | 10998465
HMR_1915 | cholesterol [cytosol] <-> cholesterol [mitochondria] | several | - | - | -
HMR_5046 | cholesterol [lysosome] <-> cholesterol [mitochondria] | several | - | STARD3 | -
CHSTEROLt2: Cholesterol Intracellular Transport | cholesterol [endoplasmic reticulum] <-> cholesterol [mitochondria] | several | - | - | 12370263, 12770731
HMR_1917 | cholesterol [cytosol] <-> cholesterol [lysosome] | several | - | ENSCHIG00000000298 or NPC1 or HDLBP | -
HMR_5045 | cholesterol [lysosome] <-> cholesterol [endoplasmic reticulum] | several | - | - | -
HMR_1530 | cholesterol [cytosol] <-> cholesterol [endoplasmic reticulum] | several | - | - | -
r0924: ATP-Binding Cassette (ABC) Tcdb:3.A.1.204.5 | ATP [endoplasmic reticulum] + cholesterol [endoplasmic reticulum] + H2O [endoplasmic reticulum] -> ADP [endoplasmic reticulum] + cholesterol [extracellular] + H+ [endoplasmic reticulum] + Pi [endoplasmic reticulum] | several | - | ABCG8 and ABCG5 | 15209530
HMR_1916: HMR 1916 | cholesterol [cytosol] <-> cholesterol [Golgi apparatus] | several | - | ENSCHIG00000000298 or NPC1 or HDLBP | -
HMR_8661 | ATP [cytosol] + cholesterol [Golgi apparatus] + H2O [cytosol] -> ADP [cytosol] + cholesterol [cytosol] + H+ [cytosol] + Pi [cytosol] | several | - | ABCA1 | -
HMR_4321 | fructose [cytosol] <-> fructose [extracellular] | several | - | SLC2A2 or LOC102178379 or SLC2A11 or SLC2A8 or SLC2A9 or LOC106501911 | 12750891
HMR_8872 | fructose [extracellular] + Na+ [extracellular] -> fructose [cytosol] + Na+ [cytosol] | several | - | SLC5A9 | -
HMR_4861 | inositol [cytosol] <-> inositol [extracellular] | several | - | SLC2A13 | 10785372, 1313850, 1992775, 3085711, 7822436, 8240303
HMR_8912 | inositol [extracellular] + 2 Na+ [extracellular] -> inositol [cytosol] + 2 Na+ [cytosol] | several | - | SLC5A11 | -
HMR_4860 | inositol [cytosol] -> inositol [endoplasmic reticulum] | several | - | - | 10785372, 1313850, 1992775, 3085711, 7822436, 8240303
HMR_9611 | H+ [extracellular] + inositol [extracellular] -> H+ [cytosol] + inositol [cytosol] | several | - | SLC2A13 | -
HMR_4958 | ribose [cytosol] <-> ribose [extracellular] | several | - | - | 15234337
RIBt2: Ribose Transport in via Proton Symporter | H+ [extracellular] + ribose [extracellular] -> H+ [cytosol] + ribose [cytosol] | several | - | - | 15234337
HMR_4983 | Na+ [extracellular] + thymidine [extracellular] -> Na+ [cytosol] + thymidine [cytosol] | several | - | SLC28A1 | 12856181, 10772724
HMR_5034 | thymidine [cytosol] <-> thymidine [extracellular] | several | - | SLC29A1 or SLC29A2 | 12838422, 12006583, 14747464, 16595656, 17187757, 17279066, 7479738
HMR_6356 | 2 Na+ [extracellular] + thymidine [extracellular] -> 2 Na+ [cytosol] + thymidine [cytosol] | several | - | SLC28A3 | 12856181
HMR_5033 | thymidine [cytosol] <-> thymidine [mitochondria] | several | - | SLC29A1 | 12838422, 12006583, 14747464, 16595656, 17187757, 17279066, 7479738
HMR_7726 | thymidine [cytosol] <-> thymidine [lysosome] | several | - | SLC29A3 | -
THMDt2r: Thymidine Transport in via Proton Symport Reversible | H+ [extracellular] + thymidine [extracellular] <-> H+ [cytosol] + thymidine [cytosol] | several | - | SLC28A3 | -
HMR_4989 | nicotinate [cytosol] <-> nicotinate [extracellular] | several | - | - | 17928533
NACHORCTL3le: Transport of Nicotinate | H+ [extracellular] + nicotinate [extracellular] -> H+ [cytosol] + nicotinate [cytosol] | several | - | SLC22A13 | 18411268, 15728713
NACSMCTte: Nicotinate Transport by Smct1 | Na+ [extracellular] + nicotinate [extracellular] <-> Na+ [cytosol] + nicotinate [cytosol] | several | - | SLC5A8 | -
HMR_4992 | creatine [cytosol] <-> creatine [extracellular] | several | - | SLC6A8 | 11165387, 12110547, 12145274, 15918910, 3896131, 9386672
HMR_8429 | creatine [extracellular] + 2 Na+ [extracellular] -> creatine [cytosol] + 2 Na+ [cytosol] | several | - | SLC6A8 | -
HMR_8428 | creatine [cytosol] -> creatine [mitochondria] | several | - | - | -
HMR_4999 | histamine [cytosol] <-> histamine [extracellular] | several | - | SLC22A2 or LOC102183874 or SLC22A3 | 12883891
SAMHISTAe: S-Adenosyl-L-Methionine:Histamine N-Tele-Methyltransferase, Extracellular | histamine + SAM -> H+ + SAH + N-methylhistamine | extracellular | - | HNMT | 12358773
HMR_5003 | cytidine [cytosol] <-> cytidine [extracellular] | several | - | SLC29A1 or SLC29A2 | 12838422, 12006583, 14747464, 16595656, 17187757, 17279066, 7479738
HMR_5038 | cytidine [extracellular] + Na+ [extracellular] -> cytidine [cytosol] + Na+ [cytosol] | several | - | SLC28A1 | 12856181, 10772724
HMR_7723 | cytidine [cytosol] <-> cytidine [mitochondria] | several | - | SLC29A1 | -
HMR_8447 | cytidine [cytosol] <-> cytidine [nucleus] | several | - | - | -
HMR_7722 | cytidine [cytosol] <-> cytidine [lysosome] | several | - | SLC29A3 | -
CYTDt2r: Cytidine Transport in via Proton Symport, Reversible | cytidine [extracellular] + H+ [extracellular] <-> cytidine [cytosol] + H+ [cytosol] | several | - | SLC28A3 | -
HMR_6361 | cytidine [extracellular] + 2 Na+ [extracellular] -> cytidine [cytosol] + 2 Na+ [cytosol] | several | - | SLC28A3 | 12856181
HMR_5008 | deoxyuridine [cytosol] <-> deoxyuridine [extracellular] | several | - | SLC29A1 or SLC29A2 | 12838422, 12006583, 14747464, 16595656, 17187757, 17279066, 7479738
HMR_6352 | deoxyuridine [extracellular] + Na+ [extracellular] -> deoxyuridine [cytosol] + Na+ [cytosol] | several | - | SLC28A1 or SLC28A3 or SLC28A2 | 12856181, 10772724
HMR_8868 | deoxyuridine [cytosol] <-> deoxyuridine [nucleus] | several | - | - | -
HMR_6362: HMR 6362 | deoxyuridine [extracellular] + 2 Na+ [extracellular] -> deoxyuridine [cytosol] + 2 Na+ [cytosol] | several | - | SLC28A3 | 12856181
HMR_5013 | spermine [cytosol] <-> spermine [extracellular] | several | - | LOC102183874 | 1526979
SPRMt2r: Spermine Transport via Proton Antiport | H+ [cytosol] + spermine [extracellular] <-> H+ [extracellular] + spermine [cytosol] | several | - | - | 21749716
HMR_6928 | spermine [cytosol] <-> spermine [peroxisome] | several | - | - | -
HMR_5021 | ascorbate [extracellular] + Na+ [extracellular] -> ascorbate [cytosol] + Na+ [cytosol] | several | - | SLC23A1 or SLC23A2 | 14977409
HMR_8618 | ascorbate [cytosol] <-> ascorbate [extracellular] | several | - | - | -
HMR_6275 | ascorbate [extracellular] + 2 Na+ [extracellular] -> ascorbate [cytosol] + 2 Na+ [cytosol] | several | - | SLC23A1 or SLC23A2 | 12845532
ASCBSVCTtc: Transport of L-Ascorbate by Svct1 Or Svct2 Transporter | ascorbate [extracellular] + ATP [cytosol] + H2O [cytosol] + 2 Na+ [extracellular] -> ADP [cytosol] + ascorbate [cytosol] + H+ [cytosol] + 2 Na+ [cytosol] + Pi [cytosol] | several | - | SLC23A1 or SLC23A2 | 18094143, 11396616, 17222174
HMR_5035 | uridine [cytosol] <-> uridine [extracellular] | several | - | SLC29A1 or SLC29A2 | 12838422, 12006583, 14747464, 16595656, 17187757, 17279066, 7479738
HMR_6351 | Na+ [extracellular] + uridine [extracellular] -> Na+ [cytosol] + uridine [cytosol] | several | - | SLC28A1 or SLC28A2 | 12856181, 10772724
HMR_7719 | uridine [cytosol] <-> uridine [mitochondria] | several | - | SLC29A1 | -
HMR_8862 | uridine [cytosol] <-> uridine [nucleus] | several | - | - | -
HMR_7718 | uridine [cytosol] <-> uridine [lysosome] | several | - | SLC29A3 | -
URIt2r: Uridine Transport in via Proton Symport Reversible | H+ [extracellular] + uridine [extracellular] <-> H+ [cytosol] + uridine [cytosol] | several | - | SLC28A3 | -
HMR_6358 | 2 Na+ [extracellular] + uridine [extracellular] -> 2 Na+ [cytosol] + uridine [cytosol] | several | - | SLC28A3 | 12856181
HMR_5039 | deoxyadenosine [extracellular] + Na+ [extracellular] -> deoxyadenosine [cytosol] + Na+ [cytosol] | several | - | SLC28A1 | 12856181, 10772724
HMR_6367 | deoxyadenosine [cytosol] <-> deoxyadenosine [extracellular] | several | - | SLC29A1 or SLC29A2 | 12838422, 12006583, 14747464, 16595656, 17187757, 17279066, 7479738
HMR_6363: HMR 6363 | deoxyadenosine [extracellular] + 2 Na+ [extracellular] -> deoxyadenosine [cytosol] + 2 Na+ [cytosol] | several | - | SLC28A3 | 12856181
HMR_5040 | deoxycytidine [extracellular] + Na+ [extracellular] -> deoxycytidine [cytosol] + Na+ [cytosol] | several | - | SLC28A1 | 12856181, 10772724
HMR_6368 | deoxycytidine [cytosol] <-> deoxycytidine [extracellular] | several | - | SLC29A1 or SLC29A2 | 12838422, 12006583, 14747464, 16595656, 17187757, 17279066, 7479738
HMR_6364: HMR 6364 | deoxycytidine [extracellular] + 2 Na+ [extracellular] -> deoxycytidine [cytosol] + 2 Na+ [cytosol] | several | - | SLC28A3 | 12856181
HMR_8475 | deoxycytidine [cytosol] <-> deoxycytidine [mitochondria] | several | - | SLC29A1 or SLC29A2 | 12838422, 12006583, 14747464, 16595656, 17187757, 17279066, 7479738
HMR_8476: HMR 8476 | deoxycytidine [cytosol] <-> deoxycytidine [nucleus] | several | - | SLC29A1 or SLC29A2 | 12838422, 12006583, 14747464, 16595656, 17187757, 17279066, 7479738
HMR_5041 | deoxyguanosine [extracellular] + Na+ [extracellular] -> deoxyguanosine [cytosol] + Na+ [cytosol] | several | - | SLC28A2 | 12856181, 10772724
HMR_6366 | deoxyguanosine [cytosol] <-> deoxyguanosine [extracellular] | several | - | SLC29A1 or SLC29A2 | 12838422, 12006583, 14747464, 16595656, 17187757, 17279066, 7479738
HMR_6359: HMR 6359 | deoxyguanosine [extracellular] + 2 Na+ [extracellular] -> deoxyguanosine [cytosol] + 2 Na+ [cytosol] | several | - | SLC28A3 | 12856181
HMR_4997 | deoxyguanosine [cytosol] -> deoxyguanosine [mitochondria] | several | - | SLC29A1 or SLC29A2 | 12006583, 16595656, 17187757, 3566277
HMR_5444 | ATP [cytosol] + H2O [cytosol] + S-glutathionyl-2-4-dinitrobenzene [cytosol] -> ADP [cytosol] + H+ [cytosol] + Pi [cytosol] + S-glutathionyl-2-4-dinitrobenzene [extracellular] | several | - | ABCC5 | -
HMR_5445 | ATP [cytosol] + H2O [cytosol] + S-glutathionyl-ethacrynic acid [cytosol] -> ADP [cytosol] + H+ [cytosol] + Pi [cytosol] + S-glutathionyl-ethacrynic acid [extracellular] | several | - | ABCC5 | -
HMR_5987 | Fe2+ [extracellular] + H+ [extracellular] -> Fe2+ [cytosol] + H+ [cytosol] | several | - | LOC102191209 or SLC11A1 or SLC40A1 or LOC102190935 or LOC102190297 | 14530970
HMR_9197 | Fe2+ [cytosol] -> Fe2+ [extracellular] | several | - | SLC40A1 | -
HMR_5420 | Fe2+ [cytosol] -> Fe2+ [mitochondria] | several | - | SLC25A37 or SLC25A28 | -
FE2tm: Transport of Iron (Fe2+), Mitochondrial | Fe2+ [cytosol] + H+ [inner mitochondria] -> Fe2+ [mitochondria] + H+ [mitochondria] | several | - | - | 10383398, 12755454
HMR_5989 | H+ [extracellular] + zinc [extracellular] -> H+ [cytosol] + zinc [cytosol] | several | - | SLC39A8 or SLC39A6 or SLC7A6 or SLC39A1 or LOC102191209 or SLC39A10 or SLC39A2 or SLC39A3 or SLC39A4 or SLC39A5 or LOC102190935 or SLC39A14 or LOC102190297 | 14530970
HMR_6370 | zinc [cytosol] -> zinc [extracellular] | several | - | SLC30A1 | 12748859
HMR_9199 | zinc [cytosol] -> zinc [Golgi apparatus] | several | - | SLC30A7 or SLC30A6 | -
HMR_9200 | zinc [cytosol] <-> zinc [endoplasmic reticulum] | several | - | SLC39A7 | -
HMR_6059 | H+ [extracellular] + thiamin [extracellular] -> H+ [cytosol] + thiamin [cytosol] | several | - | SLC19A2 or SLC19A3 | 14770311
THMt2m: Thiamine Transport in via Proton Symport, Mitochondrial | thiamin [cytosol] + H+ [inner mitochondria] -> H+ [mitochondria] + thiamin [mitochondria] | several | 2.3.1.21 | - | 12014993
THMATPe: Transport of Thiamine | ATP [cytosol] + H2O [cytosol] + thiamin [cytosol] -> ADP [cytosol] + H+ [cytosol] + Pi [cytosol] + thiamin [extracellular] | several | - | - | 10964259, 8254515
THMtrbc: Thiamine Transprot (Passive - Red Blood Cell) | thiamin [extracellular] <-> thiamin [cytosol] | several | - | - | 21749716
THMt3: Thiamine Transport in via Proton Antiport | H+ [cytosol] + thiamin [extracellular] <-> H+ [extracellular] + thiamin [cytosol] | several | - | SLC19A2 or SLC19A3 | -
HMR_6241 | noradrenaline [cytosol] <-> noradrenaline [extracellular] | several | - | SLC22A2 or SLC29A4 or LOC102183874 or SLC22A3 | 12883891
HMR_6242 | 2 Na+ [extracellular] + noradrenaline [extracellular] -> 2 Na+ [cytosol] + noradrenaline [cytosol] | several | - | SLC6A3 or SLC6A2 | -
HMR_7637 | 2 ATP [cytosol] + 2 H2O [cytosol] + 3 noradrenaline [cytosol] -> 2 ADP [cytosol] + 2 H+ [cytosol] + 3 noradrenaline [extracellular] + 2 Pi [cytosol] | several | - | SLC18A1 or SLC18A2 | -
HMR_9615: HMR 9615 | Na+ [extracellular] + noradrenaline [extracellular] -> Na+ [cytosol] + noradrenaline [cytosol] | several | - | SLC6A3 or SLC6A2 | -
NRPPHRVESSEC: Secretion of Noradrenaline  via Secretory Vesicle (ATP Driven) | ATP [cytosol] + H2O [cytosol] + noradrenaline [cytosol] -> ADP [cytosol] + H+ [cytosol] + noradrenaline [extracellular] + Pi [cytosol] | several | 2.7.7.18 | SLC18A1 or SLC18A2 | 12827358, 15383652
HMR_6243 | serotonin [cytosol] <-> serotonin [extracellular] | several | - | SLC22A2 or SLC29A4 or LOC102183874 or SLC22A3 | 12883891
HMR_6244 | 2 K+ [cytosol] + 2 Na+ [extracellular] + serotonin [extracellular] -> 2 K+ [extracellular] + 2 Na+ [cytosol] + serotonin [cytosol] | several | - | SLC6A4 | -
SRTNENT4tc: Serotonin Transport by Ent4 | H+ [extracellular] + serotonin [extracellular] <-> H+ [cytosol] + serotonin [cytosol] | several | - | SLC29A4 | -
HMR_9612: HMR 9612 | Na+ [extracellular] + serotonin [extracellular] -> Na+ [cytosol] + serotonin [cytosol] | several | - | - | -
HMR_6251 | LTD4 [cytosol] <-> LTD4 [extracellular] | several | - | - | 12883891, 12856180, 11023036, 1554704, 18021224, 4553030, 793184, 8725559, 8781017, 12739169
HMR_6253 | thromboxane B2 [cytosol] <-> thromboxane B2 [extracellular] | several | - | LOC102189282 or LOC102190857 | 12883891, 12856180, 11023036, 1554704, 18021224, 4553030, 793184, 8725559, 8781017, 12739169
HMR_6254 | leukotriene A4 [cytosol] <-> leukotriene A4 [extracellular] | several | - | LOC102189282 or LOC102190857 | 12883891, 12856180, 11023036, 1554704, 18021224, 4553030, 793184, 8725559, 8781017, 12739169
HMR_6255 | leukotriene B4 [cytosol] <-> leukotriene B4 [extracellular] | several | - | LOC102189282 or LOC102190857 | 12883891, 12856180, 11023036, 1554704, 18021224, 4553030, 793184, 8725559, 8781017, 12739169
HMR_6256 | leukotriene F4 [cytosol] <-> leukotriene F4 [extracellular] | several | - | LOC102189282 or LOC102190857 | 12883891, 12856180, 11023036, 1554704, 18021224, 4553030, 793184, 8725559, 8781017, 12739169
HMR_6257 | reverse triiodthyronine [cytosol] <-> reverse triiodthyronine [extracellular] | several | - | LOC102191590 or SLCO4A1 or SLCO1C1 | 12883891, 12856180, 11023036, 1554704, 18021224, 4553030, 793184, 8725559, 8781017, 12739169